Organism: Roseovarius albus. Proteins placed by automatic annotation (unreviewed entries).

Sub-pathway: AMP from ADP
Step 1 of 1: adenylate kinase (EC 2.7.4.3). Genes: adk (ROA7450_03703, A0A1X7A2J4)
  AMP + ATP = 2 ADP [RHEA:12973]

Sub-pathway: AMP from adenine
Step 1 of 1: adenine phosphoribosyltransferase (EC 2.4.2.7). Genes: apt (ROA7450_01218, A0A1X6YS27)
  AMP + diphosphate = 5-phospho-alpha-D-ribose 1-diphosphate + adenine [RHEA:16609]

Pathway: AMP biosynthesis via salvage pathway (purine metabolism) in Roseovarius albus.
